# Photosynthesis > photophosphorylation > chlororespiration > NADH dehydrogenase-like (NDH) complex > subcomplex A > component NdhL

Organism: Glycine max
Source: MapMan bin assignment (MapMan store resource 533)

Genes assigned to this bin (2):
- LOC100526956 (putative NADH dehydrogenase transmembrane subunit)
- LOC100500619 (uncharacterized LOC100500619)

Identifier: 1.1.8.1.2.5
Parent bin: Photosynthesis > photophosphorylation > chlororespiration > NADH dehydrogenase-like (NDH) complex > subcomplex A
